Urea degradation in Oricola thermophila

Class: Nitrogen metabolism. Proteins placed by automatic annotation (unreviewed entries).

Sub-pathway: CO(2) and NH(3) from urea (urease route)
Step 1 of 1: urease (EC 3.5.1.5). Genes: ureC (HTY61_02655, A0A6N1VA78), ureB (HTY61_02665, A0A6N1VCZ3), ureA (HTY61_02675, A0A6N1VEK2)
  urea + 2 H2O + H(+) = hydrogencarbonate + 2 NH4(+) [RHEA:20557]
